Organism: Erigeron canadensis
Source: MapMan bin assignment (PLAZA 5.0)

Catalytic component DPMS1 (1):
ECA232G2837

Membrane-anchor component DPMS2 (1):
ECA246G0855

Membrane-anchor component DPMS3 (1):
ECA248G3406

MapMan bin: Protein modification > glycosylation > N-linked glycosylation > DPMS dolichol-phosphate-mannose synthase complex
Identifier: 18.1.1.2
Parent bin: Protein modification > glycosylation > N-linked glycosylation
Child terms with annotated genes: Protein modification > glycosylation > N-linked glycosylation > DPMS dolichol-phosphate-mannose synthase complex > catalytic component DPMS1 (1); Protein modification > glycosylation > N-linked glycosylation > DPMS dolichol-phosphate-mannose synthase complex > membrane-anchor component DPMS2 (1); Protein modification > glycosylation > N-linked glycosylation > DPMS dolichol-phosphate-mannose synthase complex > membrane-anchor component DPMS3 (1)
